A KEGG organism pathway
Organism: Leishmania panamensis (Eukaryotes > Protists > Euglenozoa > Kinetoplasts)
Derived from the reference map by orthology, which does not show that the pathway is active here.
Only part of this genome's gene assignments is listed here.

## Genes
LPMP_110240: proteasome alpha 7 subunit, putative [K02731; EC 3.4.25.1]
LPMP_350310: proteasome beta 2 subunit, putative [K02734; EC 3.4.25.1]
LPMP_290120: proteasome regulatory non-ATPase subunit, putative [K03028]
LPMP_200670: proteasome regulatory non-ATP-ase subunit 11, putative [K03030]
LPMP_320420: 26S proteasome regulatory subunit, putative [K03038]
LPMP_220540: proteasome regulatory ATPase subunit 1, putative [K03061]
RPT6 (LPMP_354470): 26S proteasome regulatory subunit T6 [K03066]
LPMP_160290: proteasome 26S non-ATPase subunit 9, putative [K06693]

The pathway described above: Proteasome - Leishmania panamensis
KEGG pathway lpan03050
Class: Genetic Information Processing > Folding, sorting and degradation
